EMBL GEMs Agromyces cerinus subsp cerinus DSM 8595: Valine, leucine and isoleucine degradation
Organism: Agromyces cerinus subsp cerinus DSM 8595
4 reactions and 2 genes.
The model file names no subsystems; reactions are grouped by the subsystem or pathway that their identifiers have in BiGG, VMH, KEGG or MetaCyc, so a group may be only a fragment of its pathway.

1. 3-hydroxyacyl-CoA dehydratase (3-hydroxyisobutyryl-CoA) (mitochondria), EC 4.2.1.17
   H2O + 2-Methylprop-2-enoyl-CoA => (S)-3-Hydroxyisobutyryl-CoA  (cytosol)

2. 2 Methylprop 2 enoyl CoA  2 Methylbut 2 enoyl CoA, EC 4.2.1.17
   H2O + Trans-2-Methylbut-2-enoyl-CoA <=> (S)-3-Hydroxy-2-methylbutyryl-CoA  (cytosol)
   Genes: WP_084183801.1

3. 3 hydroxyacyl CoA dehydrogenase  2 Methylacetoacetyl CoA, EC 1.1.1.35
   NAD+ + (S)-3-Hydroxy-2-methylbutyryl-CoA <=> H+ + NADH + 2-Methyl-3-acetoacetyl-CoA  (cytosol)

4. 2-Methylacetyl-CoA thiolase, EC 2.3.1.9
   CoA + 2-Methyl-3-acetoacetyl-CoA => Acetyl-CoA + Propanoyl-CoA  (cytosol)
   Genes: WP_074259410.1

Genes: WP_084183801.1, WP_074259410.1